NAD Metabolism in Streptosporangium subroseum CGMCC 4 2132
Subsystem of EMBL GEMs Streptosporangium subroseum CGMCC 4 2132, a genome-scale metabolic model of Streptosporangium subroseum CGMCC 4 2132. It holds 4 reactions and 2 genes.
The model file names no subsystems; reactions are grouped by the subsystem or pathway that their identifiers have in BiGG, VMH, KEGG or MetaCyc, so a group may be only a fragment of its pathway.

- ATP + Deamino-NAD+ + L-Glutamine + H2O => AMP + L-Glutamate + H+ + NAD+ + Diphosphate in the cytosol. Nicotinate-mononucleotide adenylyltransferase (EC 6.3.5.1), encoded by WP_089205123.1.
- H2O + NMN => Phosphate + N Ribosylnicotinamide C11H15N2O5 in the cytosol. Nicotinamide ribonucleotide phosphohydrolase (EC 3.1.3.5), encoded by WP_089213326.1.
- ATP + Nicotinate D-ribonucleoside => ADP + H+ + Nicotinate D-ribonucleotide in the cytosol. Nicotinate D-ribonucleotide synthase (ATP) (EC 2.7.1.173), encoded by WP_089213326.1.
- H2O + Nicotinate D-ribonucleotide => Phosphate + Nicotinate D-ribonucleoside in the cytosol. 5'-nucleotidase (EC 3.1.3.5), encoded by WP_089213326.1.

Genes: WP_089205123.1, WP_089213326.1